Target: Hddc3
Organism: Mus musculus (translated from human by orthology)
Identifier: Q9D114
Protein name: Guanosine-3',5'-bis(diphosphate) 3'-pyrophosphohydrolase MESH1

Regulation collected from pathway and interaction resources:
1. Foxp3 (Forkhead box protein P3) regulates transcription of Hddc3 [HTRIdb; PMID 20554955]
2. Binding partners, no direction known: Nmi [HPRD, HuRI, IntAct, SPIKE; PMID 16189514, 25416956, 17145710]; Tnip1 [HINT, IntAct; PMID 33961781, 25416956]